(R)-noradrenaline biosynthesis in Cnemophilus loriae

Class: Catecholamine biosynthesis. Proteins placed by automatic annotation (unreviewed entries).

Sub-pathway: (R)-noradrenaline from dopamine
Step 1 of 1: dopamine beta-monooxygenase (EC 1.14.17.1). Genes: Dbh (CNELOR_R03823, A0A7K8B3A1)
  dopamine + 2 L-ascorbate + O2 = (R)-noradrenaline + 2 monodehydro-L-ascorbate radical + H2O [RHEA:19117]
